EMBL GEMs Seinonella peptonophila DSM 44666: Aromatic Compounds Degradation, B Ketoadipate pathway
Organism: Seinonella peptonophila DSM 44666
5 reactions and 1 gene.
The model file names no subsystems; reactions are grouped by the subsystem or pathway that their identifiers have in BiGG, VMH, KEGG or MetaCyc, so a group may be only a fragment of its pathway.

- 4-Hydroxybenzoate + H+ + NADPH + O2 => H2O + NADP+ + 3,4-Dihydroxybenzoate in the cytosol. 4 hydroxybenzoate NADPHoxygen oxidoreductase  3 hydroxylating (EC 1.14.13.33), no gene assigned.
- O2 + 3,4-Dihydroxybenzoate => 2 H+ + Cis,cis-Butadiene-1,2,4-tricarboxylate in the cytosol. Protocatechuate 3 4 dioxygenase (EC 1.13.11.3), no gene assigned.
- H+ + Cis,cis-Butadiene-1,2,4-tricarboxylate => 4-Carboxymuconolactone in the cytosol. MUCCY kt (EC 5.5.1.2), no gene assigned.
- H+ + 4-Carboxymuconolactone => CO2 + 5-Oxo-4,5-dihydrofuran-2-acetate in the cytosol. 4CMLCL kt (EC 4.1.1.44), no gene assigned.
- H2O + 5-Oxo-4,5-dihydrofuran-2-acetate => H+ + 3-Oxoadipate in the cytosol. 3-oxoadipate enol-lactone hydrolase (EC 3.1.1.24), encoded by WP_073158167.1.